Organism: Solanum tuberosum

Inferred computationally, by protein orthology, from the curated rice pathway; names of forms and residue numbers follow that pathway's proteins.

Steps in order:

1. Mannokinase
Reaction: Man + ATP -> Man6P + ADP
Location: cytosol
Catalysed by: LOC102580689, mannokinase activity (EC 2.7.1.7)
Where:
  Man = D-mannopyranose
  Man6P = D-mannopyranose 6-phosphate(2-)
Next: step 3, step 2
Leads on, in another pathway, to: mannose-6-phosphate->fructose-6-phosphate

2. Conversion of F6P to M6P
Reaction: Fru(6)P -> Man6P
Location: cytosol
Catalysed by: Homologues of mannose-6-phosphate isomerase, mannose-6-phosphate isomerase activity (EC 5.3.1.8)
Where:
  Fru(6)P = beta-D-fructofuranose 6-phosphate(2-)
  Homologues of mannose-6-phosphate isomerase = any of PGSC0003DMG400026392, LOC102602821, LOC102580489
Next: step 3

3. Conversion of M6P to M1P
Reaction: Man6P -> alpha-D-mannose 1-phosphate
Location: cytosol
Catalysed by: Homologues of phosphomannomutase, phosphomannomutase activity (EC 5.4.2.8)
Where:
  Homologues of phosphomannomutase = any of LOC102595382, LOC102589310, LOC102602954
Leads on, in another pathway, to: Conversion of M1P to GDP-mannose

Participating genes (7): LOC102580489, LOC102580689, LOC102589310, LOC102595382, LOC102602821, LOC102602954, PGSC0003DMG400026392

Pathway: GDP-mannose metabolism
Plant Reactome R-STU-1119628

Parent pathway: Carbohydrate metabolism